Organism: Homo sapiens

Components:
1. TCL1B (T-cell leukemia/lymphoma protein 1B, UniProt O95988)
2. MAGI3 (Membrane-associated guanylate kinase, WW and PDZ domain-containing protein 3, UniProt Q5TCQ9)
3. ARFGEF1 (Brefeldin A-inhibited guanine nucleotide-exchange protein 1, UniProt Q9Y6D6)

hu.MAP: huMAP3_09243.1
Evidence: machine learning method evidence used in automatic assertion (ECO:0008004)

Complex: Predicted complex ARFGEF1-MAGI3-TCL1B
Complex Portal accession: CPX-19307